L-methionine biosynthesis via de novo pathway in Streptomyces violaceoruber

Class: Amino-acid biosynthesis. Proteins placed by automatic annotation (unreviewed entries).

Sub-pathway: L-homoserine from L-aspartate
Step 1 of 3: aspartate kinase (EC 2.7.2.4). Genes: B1H20_15355 (A0A1V0UBI6)
  L-aspartate + ATP = 4-phospho-L-aspartate + ADP [RHEA:23776]
Step 2 of 3: aspartate-semialdehyde dehydrogenase (EC 1.2.1.11). Genes: asd (B1H20_10270, A0A1V0U9F0)
  L-aspartate 4-semialdehyde + phosphate + NADP(+) = 4-phospho-L-aspartate + NADPH + H(+) [RHEA:24284]
Step 3 of 3: homoserine dehydrogenase (EC 1.1.1.3). Genes: B1H20_25135 (A0A1V0UMI8)
  L-homoserine + NAD(+) = L-aspartate 4-semialdehyde + NADH + H(+) [RHEA:15757]
  L-homoserine + NADP(+) = L-aspartate 4-semialdehyde + NADPH + H(+) [RHEA:15761]

Sub-pathway: L-methionine from L-homocysteine (MetE route)
Step 1 of 1: 5-methyltetrahydropteroyltriglutamate--homocysteine S-methyltransferase (EC 2.1.1.14). Genes: metE (B1H20_30135, A0A1V0UJ04)
  5-methyltetrahydropteroyltri-L-glutamate + L-homocysteine = tetrahydropteroyltri-L-glutamate + L-methionine [RHEA:21196]

Sub-pathway: L-methionine from L-homocysteine (MetH route)
Step 1 of 1: methionine synthase (EC 2.1.1.13). Genes: B1H20_05235 (A0A1V0U6P4)
  (6S)-5-methyl-5,6,7,8-tetrahydrofolate + L-homocysteine = (6S)-5,6,7,8-tetrahydrofolate + L-methionine [RHEA:11172]

Sub-pathway: O-acetyl-L-homoserine from L-homoserine
Step 1 of 1: homoserine O-acetyltransferase (EC 2.3.1.31). Genes: metXA (B1H20_01435, A0A1V0U4M7)
  L-homoserine + acetyl-CoA = O-acetyl-L-homoserine + CoA [RHEA:13701]
